7,8-dihydroneopterin triphosphate biosynthesis in Pseudoprevotella muciniphila

Class: Cofactor biosynthesis. Proteins placed by automatic annotation (unreviewed entries).

Sub-pathway: 7,8-dihydroneopterin triphosphate from GTP
Step 1 of 1: GTP cyclohydrolase I (EC 3.5.4.16). Genes: folE (C7Y71_001660, A0A5P8E495)
  GTP + H2O = 7,8-dihydroneopterin 3'-triphosphate + formate + H(+) [RHEA:17473]
